Sec pathway in Lentisphaeria bacterium

Genome GCA_022009855.1 (Other_Bacteria); 7 of 9 orthologous groups present.

- SecA, Preprotein translocase subunit SecA (COG0653): L6W00_12435 (UKI34126.1, 1009 aa)
- SecE, Preprotein translocase subunit SecE (COG0690): L6W00_11570 (UKI33975.1, 84 aa)
- SecG, Protein translocase subunit SecG (COG1314): L6W00_06635 (UKI33162.1, 129 aa)
- SecY, Preprotein translocase subunit SecY (COG0201): L6W00_10760 (UKI33847.1, 460 aa)
- Srp, Signal recognition particle GTPase Srp/Ffh (COG0541): L6W00_29110 (UKI31740.1, 74 aa)
- FtsY, Signal recognition particle GTPase FtsY (COG0552): L6W00_12565 (UKI34144.1, 312 aa)
- YidC, Membrane protein insertase Oxa1/YidC/SpoIIIJ (COG0706): L6W00_03605 (UKI32666.1, 573 aa)
Not found in this genome: SecB (COG1952), Oxa1 (COG1422)
